Organism: Achlya hypogyna. Proteins placed by automatic annotation (unreviewed entries).

Sub-pathway: (R)-mevalonate from acetyl-CoA
Step 3 of 3: hydroxymethylglutaryl-CoA reductase (NADPH) (EC 1.1.1.34). Genes: ACHHYP_09498 (A0A1V9YN13)
  (R)-mevalonate + 2 NADP(+) + CoA = (3S)-3-hydroxy-3-methylglutaryl-CoA + 2 NADPH + 2 H(+) [RHEA:15989]

Pathway: (R)-mevalonate biosynthesis (metabolic intermediate biosynthesis) in Achlya hypogyna.
